Styrene degradation in Vibrio ziniensis
Subsystem of 2711221.3 (emmamglass/ProbioticsAndWomensHealth), a genome-scale metabolic model of Vibrio ziniensis. It holds 3 reactions and 5 genes.
The model file names no subsystems; reactions are grouped by the subsystem or pathway that their identifiers have in BiGG, VMH, KEGG or MetaCyc, so a group may be only a fragment of its pathway.
Gene identifiers with a prefix, such as pat:Patl_0189, appear to be sequence matches in KEGG and can belong to other species.

- PACT + NH3 => Benzyl cyanide + 2 H2O + H+ in the cytosol. NIT2 (NITRILASE 2) (EC 3.5.5.1), encoded by pat:Patl_0189.
- Acetate + Lactoyl-CoA <=> Acetyl-CoA + L-Lactate in the cytosol. rxn03798 (EC 2.8.3.1), encoded by vna:PN96_20020.
- Acrylamide + H2O => Acrylate + NH3 in the cytosol. Acrylamidase (EC 3.5.1.4), encoded by vei:Veis_0353 or vfl:AL536_03520 or lagg:B0E33_10030.